A KEGG organism pathway
Organism: Rossellomorea aquimaris (Prokaryotes > Bacteria > Bacilli > Rossellomorea)
Genes are placed on KEGG's reference pathway by orthology. The organism may not use every step.

Interactions and regulation (reference wiring, genes placed by orthology):
Key: -> activation, -| inhibition, => induced expression, =| repressed expression, --- binding, -+- dissociation, ..> indirect effect, -/- lost interaction, ... state change.
U9J35_09985 [cheA] -> U9J35_09935 [cheY]/U9J35_10610 [cheY]; U9J35_09980 [cheB]; U9J35_08850 [cheV] (phosphorylation)
U9J35_09980 [cheB] -> U9J35_02920 [mcp] group (U9J35_02920 [mcp], U9J35_13655 [mcp], U9J35_15335 [mcp], U9J35_21690 [mcp], U9J35_22680 [mcp]) (demethylation, inhibition)
U9J35_02920 [mcp] group -> the complex of U9J35_09990 [cheW]/U9J35_14785 [cheW] + U9J35_09985 [cheA]
U9J35_09935 [cheY]/U9J35_10610 [cheY] ..> the complex of fliY + fliM + fliG
U9J35_09935 [cheY]/U9J35_10610 [cheY] -+- U9J35_09995 [cheC]
U9J35_09995 [cheC] --- U9J35_10000 [cheD]
U9J35_10000 [cheD] -> U9J35_02920 [mcp] group
the complex of fliY + fliM + fliG ..> the complex of motA/motP + motB/motS
U9J35_14210 [cheR] -> U9J35_02920 [mcp] group (methylation, inhibition)
U9J35_13915 [cheX] -| U9J35_09935 [cheY]/U9J35_10610 [cheY] (dephosphorylation)
fliY -| U9J35_09935 [cheY]/U9J35_10610 [cheY] (dephosphorylation)
D-Ribose -> rbsB

Genes:
U9J35_02920: methyl-accepting chemotaxis protein [K03406]
U9J35_13655: methyl-accepting chemotaxis protein [K03406]
U9J35_15335: methyl-accepting chemotaxis protein [K03406]
U9J35_21690: methyl-accepting chemotaxis protein [K03406]
U9J35_22680: methyl-accepting chemotaxis protein [K03406]
rbsB (U9J35_17330): ribose ABC transporter substrate-binding protein RbsB [K10439]
U9J35_09985: chemotaxis protein CheA [K03407; EC 2.7.13.3]
U9J35_09990: chemotaxis protein CheW [K03408]
U9J35_14785: chemotaxis protein CheW [K03408]
U9J35_09935: response regulator [K03413]
U9J35_10610: response regulator [K03413]
U9J35_09995: chemotaxis protein CheC [K03410]
U9J35_13915: chemotaxis protein CheX [K03409]
U9J35_09980: chemotaxis response regulator protein-glutamate methylesterase [K03412; EC 3.1.1.61, 3.5.1.44]
U9J35_08850: chemotaxis protein [K03415]
U9J35_10000: chemotaxis protein CheD [K03411; EC 3.5.1.44]
U9J35_14210: protein-glutamate O-methyltransferase CheR [K00575; EC 2.1.1.80]
fliG (U9J35_09870): flagellar motor switch protein FliG [K02410]
fliM (U9J35_09925): flagellar motor switch protein FliM [K02416]
fliY (U9J35_09930): flagellar motor switch phosphatase FliY [K02417]
motA (U9J35_02925): flagellar motor stator protein MotA [K02556]
motP (U9J35_17810): flagellar motor protein MotP [K02556]
motB (U9J35_02930): flagellar motor protein MotB [K02557]
motS (U9J35_17805): flagellar motor protein MotS [K02557]

Name of this pathway: Bacterial chemotaxis - Rossellomorea aquimaris
KEGG pathway raz02030
Class: Cellular Processes > Cell motility
